# Coenzyme metabolism > chlorophyll metabolism > chlorophyll catabolism > chlorophyllase (CLH)

Organism: Malus domestica
Source: MapMan bin assignment (PLAZA 5.0)

Genes assigned to this bin (6):
- MD13G1198800
- MD16G1198900
- MD03G1259000
- MD11G1279400
- MD03G1259100
- MD16G1199000

Identifier: 7.13.2.1
Parent bin: Coenzyme metabolism > chlorophyll metabolism > chlorophyll catabolism
